Pathway: Aminobenzoate degradation - Nitrososphaera viennensis
KEGG pathway nvn00627
Organism: Nitrososphaera viennensis (Prokaryotes > Archaea > Nitrososphaerota > Nitrososphaera)
The steps and any description are KEGG's general ones. This genome's genes are matched to them by orthology.
Class: Metabolism > Xenobiotics biodegradation and metabolism

## Reactions
  Benzoyl phosphate => Benzoate. Benzoyl phosphate + H2O <=> Benzoate + Orthophosphate (R01421, EC 3.6.1.7). Catalysed by acylphosphatase: acyP (NVIE_023500).
  Phenol => 4-Hydroxybenzoate. 4-Hydroxybenzoate <=> Phenol + CO2 (R01238, EC 4.1.1.61). Catalysed by flavin prenyltransferase: NVIE_017280.
